MapMan bin: Protein degradation > peptide tagging > Ubiquitin (UBQ)-anchor addition (ubiquitylation)
Species: Arabidopsis thaliana
Database: MapMan bin assignment (Mercator4 X4, Ensembl Plants 39)
Identifier: 19.4.1
Parent bin: Protein degradation > peptide tagging
Child terms with annotated genes: Protein degradation > peptide tagging > Ubiquitin (UBQ)-anchor addition (ubiquitylation) > UBQ ubiquitin-fold protein (9); Protein degradation > peptide tagging > Ubiquitin (UBQ)-anchor addition (ubiquitylation) > UBQ maturation (2); Protein degradation > peptide tagging > Ubiquitin (UBQ)-anchor addition (ubiquitylation) > UBA-activating E1 protein (2); Protein degradation > peptide tagging > Ubiquitin (UBQ)-anchor addition (ubiquitylation) > UBC-conjugating E2 protein (12); Protein degradation > peptide tagging > Ubiquitin (UBQ)-anchor addition (ubiquitylation) > UBQ-ligase E3 activities (439); Protein degradation > peptide tagging > Ubiquitin (UBQ)-anchor addition (ubiquitylation) > UBQ deconjugation (5); Protein degradation > peptide tagging > Ubiquitin (UBQ)-anchor addition (ubiquitylation) > Lys-63-linked polyubiquitination (12)

Protein degradation > peptide tagging > Ubiquitin (UBQ)-anchor addition (ubiquitylation) > UBQ ubiquitin-fold protein (9):
UBQ10 UBQ11 UBQ12 UBQ13 UBQ14 UBQ3 UBQ4 UBQ8 UBQ9

Protein degradation > peptide tagging > Ubiquitin (UBQ)-anchor addition (ubiquitylation) > UBQ maturation (2):
- UCH1 (Peptidase C12, ubiquitin carboxyl-terminal hydrolase 1)
- UCH2 (Peptidase C12, ubiquitin carboxyl-terminal hydrolase 1)

Protein degradation > peptide tagging > Ubiquitin (UBQ)-anchor addition (ubiquitylation) > UBA-activating E1 protein (2):
- UBA 2 (ubiquitin activating enzyme 2)
- UBA1 (ubiquitin-activating enzyme 1)

Protein degradation > peptide tagging > Ubiquitin (UBQ)-anchor addition (ubiquitylation) > UBC-conjugating E2 protein (12):
- UBC3 (ubiquitin-conjugating enzyme 3)
- UBC2 (ubiquiting-conjugating enzyme 2)
- UBC4 (ubiquitin conjugating enzyme 4)
- UBC5 (ubiquitin-conjugating enzyme 5)
- UBC1 (ubiquitin carrier protein 1)
- UBC6 (ubiquitin-conjugating enzyme 6)
- UBC22 (ubiquitin-conjugating enzyme 22)
- UBC34 (ubiquitin-conjugating enzyme 34)
- UBC33 (ubiquitin-conjugating enzyme 33)
- UBC35 (ubiquitin-conjugating enzyme 35)
- UBC36 (ubiquitin-conjugating enzyme 36)
- UBC32 (ubiquitin-conjugating enzyme 32)

Protein degradation > peptide tagging > Ubiquitin (UBQ)-anchor addition (ubiquitylation) > UBQ-ligase E3 activities (439):
AFB2, AFB3, AFB4, AFB5, AIP2, AIRP1, AIRP2, ARI1, ARI10, ARI11, ARI12, ARI13, ARI14, ARI15, ARI16, ARI2, ARI3, ARI4, ARI5, ARI7, ARI9, AT1G02610, AT1G04360, AT1G04790, AT1G08050,
AT1G10780, AT1G12760, AT1G13195, AT1G13570, AT1G14200, AT1G14260, AT1G17970, AT1G18760, AT1G18770, AT1G18780, AT1G19310, AT1G20823, AT1G21960, AT1G22670, AT1G23030, AT1G23390, AT1G23770, AT1G23780, AT1G23980, AT1G24440, AT1G24580, AT1G26800, AT1G28040, AT1G30200, AT1G33480,
AT1G33530, AT1G35330, AT1G35625, AT1G35630, AT1G43140, AT1G45180, AT1G49200, AT1G49210, AT1G49220, AT1G49230, AT1G49360, AT1G49850, AT1G50280, AT1G51550, AT1G51930, AT1G53010, AT1G53190, AT1G53820, AT1G55530, AT1G55590, AT1G57730, AT1G57790, AT1G60360, AT1G63170, AT1G63840,
AT1G66620, AT1G66630, AT1G66650, AT1G66660, AT1G67180, AT1G67190, AT1G67800, AT1G67856, AT1G68180, AT1G68940, AT1G69085, AT1G69330, AT1G70360, AT1G71020, AT1G71980, AT1G72200, AT1G72220, AT1G73760, AT1G74370, AT1G74410, AT1G74620, AT1G74870, AT1G74990, AT1G80400, AT2G01275,
AT2G02960, AT2G03000, AT2G15260, AT2G15580, AT2G17020, AT2G18670, AT2G20030, AT2G23780, AT2G24480, AT2G25410, AT2G26850, AT2G27940, AT2G28920, AT2G29840, AT2G32560, AT2G34000, AT2G34990, AT2G35420, AT2G35910, AT2G36370, AT2G37150, AT2G37580, AT2G38970, AT2G41170, AT2G41980,
AT2G42030, AT2G42350, AT2G42360, AT2G44330, AT2G44410, AT2G44578, AT2G44581, AT2G44735, AT2G46160, AT2G46493, AT2G46494, AT2G46495, AT2G47560, AT3G02290, AT3G02340, AT3G03550, AT3G05545, AT3G06240, AT3G06330, AT3G09760, AT3G10815, AT3G10910, AT3G11110, AT3G13228, AT3G13430,
AT3G13672, AT3G14320, AT3G15070, AT3G15740, AT3G16210, AT3G18720, AT3G18773, AT3G18930, AT3G19850, AT3G19950, AT3G20395, AT3G23880, AT3G24760, AT3G28620, AT3G29270, AT3G30460, AT3G42830, AT3G43430, AT3G47160, AT3G47180, AT3G47550, AT3G48030, AT3G48070, AT3G51325, AT3G54780,
AT3G56470, AT3G56580, AT3G58030, AT3G58720, AT3G60080, AT3G60966, AT3G61180, AT3G61550, AT3G61790, AT4G00305, AT4G00893, AT4G05350, AT4G09100, AT4G09110, AT4G09120, AT4G09130, AT4G09560, AT4G10150, AT4G10160, AT4G10660, AT4G10695, AT4G11680, AT4G12140, AT4G12150, AT4G12190,
AT4G12210, AT4G12370, AT4G12382, AT4G13490, AT4G15975, AT4G17245, AT4G17920, AT4G18110, AT4G18380, AT4G24015, AT4G26400, AT4G26580, AT4G28890, AT4G30370, AT4G30400, AT4G30640, AT4G31450, AT4G32600, AT4G33565, AT4G35840, AT4G38140, AT4G40070, AT5G01880, AT5G01960, AT5G01980,
AT5G03180, AT5G05280, AT5G05530, AT5G05910, AT5G06490, AT5G07040, AT5G07225, AT5G08139, AT5G09800, AT5G10650, AT5G15710, AT5G15790, AT5G15820, AT5G17600, AT5G18760, AT5G20885, AT5G24870, AT5G36001, AT5G37200, AT5G37230, AT5G37250, AT5G37270, AT5G37280, AT5G37870, AT5G37890,
AT5G37910, AT5G37930, AT5G38070, AT5G38895, AT5G39250, AT5G40140, AT5G40250, AT5G41350, AT5G41400, AT5G41430, AT5G41440, AT5G41450, AT5G42200, AT5G42940, AT5G43200, AT5G43420, AT5G45290, AT5G45360, AT5G46650, AT5G47610, AT5G52140, AT5G52150, AT5G52155, AT5G52880, AT5G53110,
AT5G53360, AT5G53910, AT5G54990, AT5G55970, AT5G57750, AT5G58787, AT5G60580, AT5G60710, AT5G60820, AT5G62460, AT5G62560, AT5G62800, AT5G62910, AT5G63520, AT5G66070, AT5G67120, AT5G67340, ATCRT1, ATL15, ATL1F, ATL2, ATL3, ATL4, ATL43, ATL4H,
ATL5, ATL6, ATL63, ATL8, ATL9, AUF1, AUF2, BB, BRIZ1, BRIZ2, BT1, BT2, BT3, BT4, BT5, CIP8, CMPG2, CNI1, COP1, CUL1, CUL2, CUL3B, DAL1, DDB1A, DDB1B,
DEP, DET1, DNF, EBF1, EBF2, EDL1, EDL2, EDL3, EID1, FBL17, FBP7, FBW2, GRH1, Hrd1B, HUB1, HUB2, HWS, KAK, LKP2, LRB3, MBR1, MBR2, MEE16, MEO, NIP2,
PIT1, POB1, PP2-A11, PP2-A13, PP2-A14, PUB12, PUB18, PUB19, PUB29, PUB38, PUB39, PUB43, PUB9, RBX1, RDUF1, RDUF2, RFI2, RGLG1, RGLG2, RGLG3, RGLG4, RHA1A, RHA1B, RHA2A, RHA2B,
RHA3A, RHA3B, RHB1A, RHC1A, RHC2A, RHF2A, RIE1, RIN2, RIN3, RING1, RMA1, RMA2, RMA3, RMR1, SAUL1, SGR9, SINAT2, SIS3, SK10, SK11, SK12, SK13, SK14, SK15, SK16,
SK18, SK19, SK20, SK21, SK3, SK4, SK5, SK6, SK7, SK8, SK9, SKIP1, SKIP5, SKP2A, SKP2B, SLY1, SLY2, SPA1, SPA2, SPA3, SPA4, SPL2, UFO, UPL1, UPL2,
UPL4, UPL5, UPL6, UPL7, VFB1, VFB2, VFB3, XBAT31, XBAT32, XBAT34, XBAT35, XERICO, ZCF61, ZTL

Protein degradation > peptide tagging > Ubiquitin (UBQ)-anchor addition (ubiquitylation) > UBQ deconjugation (5):
AT3G62940, OTLD1, UBP1, UBP2, UBP26

Protein degradation > peptide tagging > Ubiquitin (UBQ)-anchor addition (ubiquitylation) > Lys-63-linked polyubiquitination (12):
AT1G70650, RGLG4, RGLG2, RGLG3, UEV1D-4, MMZ2, AT1G67800, UBC13, MMZ1, MMZ3, RGLG1, UBC14
